Organism: Medicago truncatula
Source: MapMan bin assignment (PLAZA 5.0)

Genes assigned to this bin (1):
- Medtr1g045670

MapMan bin: Cell cycle organisation > organellar DNA replication > genome stability maintenance > regulatory factor (MSH1)
Identifier: 13.5.8.5
Parent bin: Cell cycle organisation > organellar DNA replication > genome stability maintenance
